Organism: Halorarum halophilum. Proteins placed by automatic annotation (unreviewed entries).

Sub-pathway: N(2)-acetyl-L-ornithine from L-glutamate
Step 3 of 4: N-acetyl-gamma-glutamyl-phosphate reductase (EC 1.2.1.38). Genes: argC (HUG10_12790, A0A7D5GY88)
  N-acetyl-L-glutamate 5-semialdehyde + phosphate + NADP(+) = N-acetyl-L-glutamyl 5-phosphate + NADPH + H(+) [RHEA:21588]

Sub-pathway: carbamoyl phosphate from bicarbonate
Step 1 of 1: carbamoyl-phosphate synthase (glutamine-hydrolyzing) (EC 6.3.5.5). Genes: carA (HUG10_09310, A0A7D5K7Q9)
  hydrogencarbonate + L-glutamine + 2 ATP + H2O = carbamoyl phosphate + L-glutamate + 2 ADP + phosphate + 2 H(+) [RHEA:18633]
  L-glutamine + H2O = L-glutamate + NH4(+) [RHEA:15889]
Step 1 of 1: carbamoyl-phosphate synthase (glutamine-hydrolyzing) (EC 6.3.5.5); carbamoyl-phosphate synthase (ammonia) (EC 6.3.4.16). Genes: carB (HUG10_01325, A0A7D5KKM0)
  hydrogencarbonate + L-glutamine + 2 ATP + H2O = carbamoyl phosphate + L-glutamate + 2 ADP + phosphate + 2 H(+) [RHEA:18633]
  hydrogencarbonate + NH4(+) + 2 ATP = carbamoyl phosphate + 2 ADP + phosphate + 2 H(+) [RHEA:18029]

Sub-pathway: L-arginine from L-ornithine and carbamoyl phosphate
Step 2 of 3: argininosuccinate synthase (EC 6.3.4.5). Genes: argG (HUG10_12810, A0A7D5H144)
  L-citrulline + L-aspartate + ATP = 2-(N(omega)-L-arginino)succinate + AMP + diphosphate + H(+) [RHEA:10932]
Step 3 of 3: argininosuccinate lyase (EC 4.3.2.1). Genes: argH (HUG10_12805, A0A7D5GCP0)
  2-(N(omega)-L-arginino)succinate = fumarate + L-arginine [RHEA:24020]

Not placed at a step:
Member: [amino group carrier protein]-gamma-(L-lysyl)-L-glutamate aminotransferase (EC 2.6.1.118); [amino-group carrier protein]-gamma-(L-ornithyl)-L-glutamate aminotransferase (EC 2.6.1.124). Genes: lysJ (HUG10_12780, A0A7D5GLY6)
  [amino-group carrier protein]-C-terminal-gamma-(L-lysyl)-L-glutamate + 2-oxoglutarate = [amino-group carrier protein]-C-terminal-N-(1-carboxy-5-oxopentan-1-yl)-L-glutamine + L-glutamate [RHEA:41952]
  [amino-group carrier protein]-C-terminal-gamma-(L-ornithyl)-L-glutamate + 2-oxoglutarate = [amino-group carrier protein]-C-terminal-gamma-(L-glutamyl-5-semialdehyde)-L-glutamate + L-glutamate [RHEA:52672]
Member: [amino-group carrier protein]-L-glutamate 6-kinase (EC 2.7.2.19); [amino-group carrier protein]-L-2-aminoadipate 6-kinase (EC 2.7.2.17). Genes: lysZ (HUG10_12785, A0A7D5GFN1)
  [amino-group carrier protein]-C-terminal-gamma-(L-glutamyl)-L-glutamate + ATP = [amino-group carrier protein]-C-terminal-gamma-(5-phospho-L-glutamyl)-L-glutamate + ADP [RHEA:52632]
  [amino-group carrier protein]-C-terminal-N-(1,4-dicarboxybutan-1-yl)-L-glutamine + ATP = [amino-group carrier protein]-C-terminal-N-(1-carboxy-5-phosphooxy-5-oxopentan-1-yl)-L-glutamine + ADP [RHEA:41944]
Member: [amino group carrier protein]-ornithine hydrolase (EC 3.5.1.132); [amino group carrier protein]-lysine hydrolase (EC 3.5.1.130). Genes: lysK (HUG10_12775, A0A7D5GCM9)
  [amino-group carrier protein]-C-terminal-gamma-(L-ornithyl)-L-glutamate + H2O = [amino-group carrier protein]-C-terminal-L-glutamate + L-ornithine [RHEA:52676]
  [amino-group carrier protein]-C-terminal-gamma-(L-lysyl)-L-glutamate + H2O = [amino-group carrier protein]-C-terminal-L-glutamate + L-lysine [RHEA:48684]

Pathway: L-arginine biosynthesis (amino-acid biosynthesis) in Halorarum halophilum.
